Nitrotoluene degradation in Octadecabacter antarcticus 307
Subsystem of Path2Models BMID000000142220, a genome-scale metabolic model of Octadecabacter antarcticus 307. It holds 1 reaction and 6 genes.
The model assigns no subsystems; reactions are grouped by the KEGG pathway of their KEGG reaction, so a group may be only a fragment of its pathway. Arrows are two-way because the pipeline did not curate directions.

1. R08034, EC 1.12.7.2, 1.12.99.6, 1.2.7.1, 1.2.7.4, 1.2.99.2, 2.1.1.245
   2,4-Diamino-6-nitrotoluene <=> 2,4-Diamino-6-hydroxylaminotoluene  (intracellular)
   Genes: OAN307_c07520 or OAN307_c07530 or OAN307_c07890 or OAN307_c07900 or OAN307_c32790 or OAN307_c32810